Organism: Pseudoselenomonas ruminantium. Proteins placed by automatic annotation (unreviewed entries).

Sub-pathway: glycine from L-serine
Step 1 of 1: glycine hydroxymethyltransferase (EC 2.1.2.1). Genes: glyA (SAMN02910323_2466, A0A1K1Q962)
  (6R)-5,10-methylene-5,6,7,8-tetrahydrofolate + glycine + H2O = (6S)-5,6,7,8-tetrahydrofolate + L-serine [RHEA:15481]

Pathway: glycine biosynthesis (amino-acid biosynthesis) in Pseudoselenomonas ruminantium.
